A KEGG organism pathway
Organism: Acinetobacter shaoyimingii (Prokaryotes > Bacteria > other Gammaproteobacteria > Acinetobacter)
The steps and any description are KEGG's general ones. This genome's genes are matched to them by orthology.

Reactions:
* L-Tyrosine => L-Tyrosyl-tRNA(Tyr). ATP + L-Tyrosine + tRNA(Tyr) <=> AMP + Diphosphate + L-Tyrosyl-tRNA(Tyr) (R02918, EC 6.1.1.1). Catalysed by tyrosyl-tRNA synthetase: G8E00_16215.
* L-Alanine => L-Alanyl-tRNA. ATP + L-Alanine + tRNA(Ala) <=> AMP + Diphosphate + L-Alanyl-tRNA (R03038, EC 6.1.1.7). Catalysed by alanyl-tRNA synthetase: alaS (G8E00_10370).
* L-Arginine => L-Arginyl-tRNA(Arg). ATP + L-Arginine + tRNA(Arg) <=> AMP + Diphosphate + L-Arginyl-tRNA(Arg) (R03646, EC 6.1.1.19). Catalysed by arginyl-tRNA synthetase: G8E00_15470.
* L-Asparaginyl-tRNA(Asn) => L-Aspartyl-tRNA(Asn). L-Asparaginyl-tRNA(Asn) + L-Glutamate + Orthophosphate + ADP <=> L-Aspartyl-tRNA(Asn) + L-Glutamine + ATP + H2O (R04212, EC 6.3.5.6). Catalysed by aspartyl-tRNA(Asn)/glutamyl-tRNA(Gln) amidotransferase subunit A: gatA (G8E00_12090); aspartyl-tRNA(Asn)/glutamyl-tRNA(Gln) amidotransferase subunit B: gatB (G8E00_12095); aspartyl-tRNA(Asn)/glutamyl-tRNA(Gln) amidotransferase subunit C: gatC (G8E00_12085).
* L-Cysteine => L-Cysteinyl-tRNA(Cys). ATP + L-Cysteine + tRNA(Cys) <=> AMP + Diphosphate + L-Cysteinyl-tRNA(Cys) (R03650, EC 6.1.1.16). Catalysed by cysteinyl-tRNA synthetase: G8E00_06690.
* L-Glutamine => Glutaminyl-tRNA. ATP + L-Glutamine + tRNA(Gln) <=> AMP + Diphosphate + Glutaminyl-tRNA (R03652, EC 6.1.1.18). Catalysed by glutaminyl-tRNA synthetase: G8E00_08835.
* Glutaminyl-tRNA => L-Glutamyl-tRNA(Gln). Glutaminyl-tRNA + L-Glutamate + Orthophosphate + ADP <=> L-Glutamyl-tRNA(Gln) + L-Glutamine + ATP + H2O (R03905, EC 6.3.5.7). Catalysed by aspartyl-tRNA(Asn)/glutamyl-tRNA(Gln) amidotransferase subunit A: gatA; aspartyl-tRNA(Asn)/glutamyl-tRNA(Gln) amidotransferase subunit B: gatB; aspartyl-tRNA(Asn)/glutamyl-tRNA(Gln) amidotransferase subunit C: gatC.
* Glycine => Glycyl-tRNA(Gly). ATP + Glycine + tRNA(Gly) <=> AMP + Diphosphate + Glycyl-tRNA(Gly) (R03654, EC 6.1.1.14). Catalysed by glycyl-tRNA synthetase alpha chain: glyQ (G8E00_14060); glycyl-tRNA synthetase beta chain: G8E00_14065.
* L-Histidine => L-Histidyl-tRNA(His). ATP + L-Histidine + tRNA(His) <=> AMP + Diphosphate + L-Histidyl-tRNA(His) (R03655, EC 6.1.1.21). Catalysed by histidyl-tRNA synthetase: hisS (G8E00_13475).
* L-Isoleucine => L-Isoleucyl-tRNA(Ile). ATP + L-Isoleucine + tRNA(Ile) <=> AMP + Diphosphate + L-Isoleucyl-tRNA(Ile) (R03656, EC 6.1.1.5). Catalysed by isoleucyl-tRNA synthetase: ileS (G8E00_15995).
* L-Leucine => L-Leucyl-tRNA. ATP + L-Leucine + tRNA(Leu) <=> AMP + Diphosphate + L-Leucyl-tRNA (R03657, EC 6.1.1.4). Catalysed by leucyl-tRNA synthetase: G8E00_13550.
* L-Lysine => L-Lysyl-tRNA. ATP + L-Lysine + tRNA(Lys) <=> AMP + Diphosphate + L-Lysyl-tRNA (R03658, EC 6.1.1.6). Catalysed by lysyl-tRNA synthetase, class II: lysS (G8E00_04555).
* L-Methionine => L-Methionyl-tRNA. ATP + L-Methionine + tRNA(Met) <=> AMP + Diphosphate + L-Methionyl-tRNA (R03659, EC 6.1.1.10). Catalysed by methionyl-tRNA synthetase: metG (G8E00_12450).
* L-Methionyl-tRNA + 10-Formyltetrahydrofolate <=> Tetrahydrofolate + N-Formylmethionyl-tRNA (R03940, EC 2.1.2.9). Catalysed by methionyl-tRNA formyltransferase: G8E00_00235.
* L-Phenylalanine => L-Phenylalanyl-tRNA(Phe). ATP + L-Phenylalanine + tRNA(Phe) <=> AMP + Diphosphate + L-Phenylalanyl-tRNA(Phe) (R03660, EC 6.1.1.20). Catalysed by phenylalanyl-tRNA synthetase alpha chain: pheS (G8E00_03295); phenylalanyl-tRNA synthetase beta chain: pheT (G8E00_03300).
* L-Proline => L-Prolyl-tRNA(Pro). ATP + L-Proline + tRNA(Pro) <=> AMP + Diphosphate + L-Prolyl-tRNA(Pro) (R03661, EC 6.1.1.15). Catalysed by prolyl-tRNA synthetase: G8E00_12380.
* L-Serine => L-Seryl-tRNA(Ser). ATP + L-Serine + tRNA(Ser) <=> AMP + Diphosphate + L-Seryl-tRNA(Ser) (R03662, EC 6.1.1.11). Catalysed by seryl-tRNA synthetase: serS (G8E00_04740).
* L-Threonine => L-Threonyl-tRNA(Thr). ATP + L-Threonine + tRNA(Thr) <=> AMP + Diphosphate + L-Threonyl-tRNA(Thr) (R03663, EC 6.1.1.3). Catalysed by threonyl-tRNA synthetase: thrS (G8E00_03230).
* L-Tryptophan => L-Tryptophanyl-tRNA(Trp). ATP + L-Tryptophan + tRNA(Trp) <=> AMP + Diphosphate + L-Tryptophanyl-tRNA(Trp) (R03664, EC 6.1.1.2). Catalysed by tryptophanyl-tRNA synthetase: trpS (G8E00_11840).
* L-Valine => L-Valyl-tRNA(Val). ATP + L-Valine + tRNA(Val) <=> AMP + Diphosphate + L-Valyl-tRNA(Val) (R03665, EC 6.1.1.9). Catalysed by valyl-tRNA synthetase: G8E00_04660.
* L-Aspartate => L-Aspartyl-tRNA(Asp). tRNA(Asp) + L-Aspartate + ATP <=> L-Aspartyl-tRNA(Asp) + Diphosphate + AMP (R05577, EC 6.1.1.12). Catalysed by aspartyl-tRNA synthetase: aspS (G8E00_13285).
* L-Glutamate => L-Glutamyl-tRNA(Glu). tRNA(Glu) + L-Glutamate + ATP <=> L-Glutamyl-tRNA(Glu) + Diphosphate + AMP (R05578, EC 6.1.1.17). Catalysed by glutamyl-tRNA synthetase: G8E00_01490.
* L-Serine => L-Seryl-tRNA(Sec). ATP + L-Serine + tRNA(Sec) <=> AMP + Diphosphate + L-Seryl-tRNA(Sec) (R08218, EC 6.1.1.11). Catalysed by seryl-tRNA synthetase: serS.

Other genes on the map:
* G8E00_00180: tRNA-Ala [K14218]
* G8E00_03430: tRNA-Ala [K14218]
* G8E00_03785: tRNA-Ala [K14218]
* G8E00_07160: tRNA-Ala [K14218]
* G8E00_13750: tRNA-Ala [K14218]
* G8E00_15220: tRNA-Ala [K14218]
* G8E00_16150: tRNA-Ala [K14218]
* G8E00_12015: tRNA-Arg [K14219]
* G8E00_03745: tRNA-Arg [K14219]
* G8E00_10760: tRNA-Arg [K14219]
* G8E00_13900: tRNA-Arg [K14219]
* G8E00_13915: tRNA-Arg [K14219]
* G8E00_13910: tRNA-Arg [K14219]
* G8E00_06250: tRNA-Asn [K14220]
* G8E00_11400: tRNA-Asn [K14220]
* G8E00_11420: tRNA-Asn [K14220]
* G8E00_11405: tRNA-Asn [K14220]
* G8E00_12275: tRNA-Asp [K14221]
* G8E00_12300: tRNA-Asp [K14221]
* G8E00_12285: tRNA-Asp [K14221]
* G8E00_12295: tRNA-Asp [K14221]
* G8E00_11705: tRNA-Cys [K14222]
* G8E00_04865: tRNA-Gln [K14223]
* G8E00_04880: tRNA-Gln [K14223]
* G8E00_04870: tRNA-Gln [K14223]
* G8E00_04875: tRNA-Gln [K14223]
* G8E00_01485: tRNA-Glu [K14224]
* G8E00_05390: tRNA-Glu [K14224]
* G8E00_05395: tRNA-Glu [K14224]
* G8E00_05400: tRNA-Glu [K14224]
* G8E00_05415: tRNA-Glu [K14224]
* G8E00_11230: tRNA-Glu [K14224]
* G8E00_14725: tRNA-Gly [K14225]
* G8E00_00620: tRNA-Gly [K14225]
* G8E00_06685: tRNA-Gly [K14225]
* G8E00_00625: tRNA-Gly [K14225]
* G8E00_03750: tRNA-His [K14226]
* G8E00_00175: tRNA-Ile [K14227]
* G8E00_03780: tRNA-Ile [K14227]
* G8E00_13755: tRNA-Ile [K14227]
* G8E00_16155: tRNA-Ile [K14227]
* G8E00_03425: tRNA-Ile [K14227]
* G8E00_07155: tRNA-Ile [K14227]
* G8E00_15225: tRNA-Ile [K14227]
* G8E00_10075: tRNA-Leu [K14228]
* G8E00_14435: tRNA-Leu [K14228]
* G8E00_13405: tRNA-Leu [K14228]
* G8E00_10085: tRNA-Leu [K14228]
* G8E00_11710: tRNA-Leu [K14228]
* G8E00_11720: tRNA-Leu [K14228]
* G8E00_14000: tRNA-Lys [K14229]
* G8E00_14005: tRNA-Lys [K14229]
* G8E00_14010: tRNA-Lys [K14229]
* G8E00_04960: tRNA-Met [K14230]
* G8E00_07510: tRNA-Met [K14230]
* G8E00_14420: tRNA-Met [K14230]
* G8E00_14430: tRNA-Met [K14230]
* G8E00_04975: tRNA-Met [K14230]
* G8E00_09340: tRNA-Ile [K14230]
* G8E00_14425: tRNA-Met [K14230]
* G8E00_01370: tRNA-Phe [K14231]
* G8E00_01375: tRNA-Phe [K14231]
* G8E00_03740: tRNA-Pro [K14232]
* G8E00_03755: tRNA-Pro [K14232]
* G8E00_13920: tRNA-Ser [K14233]
* G8E00_11160: tRNA-Ser [K14233]
* G8E00_01265: tRNA-Ser [K14233]
* G8E00_11550: tRNA-Ser [K14233]
* G8E00_14720: tRNA-Thr [K14234]
* G8E00_01255: tRNA-Thr [K14234]
* G8E00_14735: tRNA-Thr [K14234]
* G8E00_10080: tRNA-Trp [K14235]
* G8E00_14710: tRNA-Trp [K14235]
* G8E00_14730: tRNA-Tyr [K14236]
* G8E00_12280: tRNA-Val [K14237]
* G8E00_12290: tRNA-Val [K14237]
* G8E00_12305: tRNA-Val [K14237]
* G8E00_10455: tRNA-Val [K14237]
* G8E00_12270: tRNA-Val [K14237]

The pathway described above: Aminoacyl-tRNA biosynthesis - Acinetobacter shaoyimingii
KEGG pathway asha00970
Class: Genetic Information Processing > Translation
